Organism: Lachancea thermotolerans CBS 6340. Proteins placed by automatic annotation (unreviewed entries).

Member: gluconokinase (EC 2.7.1.12). Genes: KLTH0E11132g (C5DIB2)
  D-gluconate + ATP = 6-phospho-D-gluconate + ADP + H(+) [RHEA:19433]

Pathway: D-gluconate degradation (carbohydrate acid metabolism) in Lachancea thermotolerans CBS 6340.
